A KEGG organism pathway
Organism: Mycolicibacterium poriferae (Prokaryotes > Bacteria > Actinomycetota > Mycolicibacterium)
The steps and any description are KEGG's general ones. This genome's genes are matched to them by orthology.

[Reaction sequence 1]
1. 5-Phospho-alpha-D-ribose 1-diphosphate + L-Glutamine => 5-Phosphoribosylamine. 5-Phosphoribosylamine + Diphosphate + L-Glutamate <=> L-Glutamine + 5-Phospho-alpha-D-ribose 1-diphosphate + H2O (R01072, EC 2.4.2.14). Catalysed by amidophosphoribosyltransferase: purF (MPOR_52250).
2. 5-Phosphoribosylamine => 5'-Phosphoribosylglycinamide. ATP + 5-Phosphoribosylamine + Glycine <=> ADP + Orthophosphate + 5'-Phosphoribosylglycinamide (R04144, EC 6.3.4.13). Catalysed by phosphoribosylamine---glycine ligase: purD (MPOR_52530).
3. 5'-Phosphoribosylglycinamide => 5'-Phosphoribosyl-N-formylglycinamide. 10-Formyltetrahydrofolate + 5'-Phosphoribosylglycinamide <=> Tetrahydrofolate + 5'-Phosphoribosyl-N-formylglycinamide (R04325, EC 2.1.2.2). Catalysed by phosphoribosylglycinamide formyltransferase 1: purN (MPOR_49930). Alternatively: Formate + ATP + 5'-Phosphoribosylglycinamide <=> ADP + Orthophosphate + 5'-Phosphoribosyl-N-formylglycinamide (R06974, EC 6.3.1.21). Catalysed by phosphoribosylglycinamide formyltransferase 2: purT (MPOR_10220).
4. 5'-Phosphoribosyl-N-formylglycinamide => 2-(Formamido)-N1-(5'-phosphoribosyl)acetamidine. ATP + 5'-Phosphoribosyl-N-formylglycinamide + L-Glutamine + H2O <=> ADP + Orthophosphate + 2-(Formamido)-N1-(5'-phosphoribosyl)acetamidine + L-Glutamate (R04463, EC 6.3.5.3). Catalysed by phosphoribosylformylglycinamidine synthase subunit PurS: purS (MPOR_52350); phosphoribosylformylglycinamidine synthase subunit PurQ / glutaminase: purQ (MPOR_52340); phosphoribosylformylglycinamidine synthase subunit PurL: purL (MPOR_52290).
5. 2-(Formamido)-N1-(5'-phosphoribosyl)acetamidine => Aminoimidazole ribotide. ATP + 2-(Formamido)-N1-(5'-phosphoribosyl)acetamidine <=> ADP + Orthophosphate + Aminoimidazole ribotide (R04208, EC 6.3.3.1). Catalysed by phosphoribosylformylglycinamidine cyclo-ligase: purM (MPOR_52220).
6. Aminoimidazole ribotide => 5-Carboxyamino-1-(5-phospho-D-ribosyl)imidazole. ATP + Aminoimidazole ribotide + HCO3- <=> ADP + Orthophosphate + 5-Carboxyamino-1-(5-phospho-D-ribosyl)imidazole (R07404, EC 6.3.4.18). Catalysed by 5-(carboxyamino)imidazole ribonucleotide synthase: purK (MPOR_19940).
7. 5-Carboxyamino-1-(5-phospho-D-ribosyl)imidazole <=> 1-(5-Phospho-D-ribosyl)-5-amino-4-imidazolecarboxylate (R07405, EC 5.4.99.18). Catalysed by 5-(carboxyamino)imidazole ribonucleotide mutase: purE (MPOR_19950).
8. 1-(5-Phospho-D-ribosyl)-5-amino-4-imidazolecarboxylate <=> 1-(5'-Phosphoribosyl)-5-amino-4-(N-succinocarboxamide)-imidazole. ATP + 1-(5-Phospho-D-ribosyl)-5-amino-4-imidazolecarboxylate + L-Aspartate <=> ADP + Orthophosphate + 1-(5'-Phosphoribosyl)-5-amino-4-(N-succinocarboxamide)-imidazole (R04591, EC 6.3.2.6). Catalysed by phosphoribosylaminoimidazole-succinocarboxamide synthase: purC (MPOR_52420).
9. 1-(5'-Phosphoribosyl)-5-amino-4-(N-succinocarboxamide)-imidazole <=> 1-(5'-Phosphoribosyl)-5-amino-4-imidazolecarboxamide. 1-(5'-Phosphoribosyl)-5-amino-4-(N-succinocarboxamide)-imidazole <=> Fumarate + 1-(5'-Phosphoribosyl)-5-amino-4-imidazolecarboxamide (R04559, EC 4.3.2.2). Catalysed by adenylosuccinate lyase: purB (MPOR_52460).
10. 1-(5'-Phosphoribosyl)-5-amino-4-imidazolecarboxamide => 1-(5'-Phosphoribosyl)-5-formamido-4-imidazolecarboxamide. 10-Formyltetrahydrofolate + 1-(5'-Phosphoribosyl)-5-amino-4-imidazolecarboxamide <=> Tetrahydrofolate + 1-(5'-Phosphoribosyl)-5-formamido-4-imidazolecarboxamide (R04560, EC 2.1.2.3). Catalysed by phosphoribosylaminoimidazolecarboxamide formyltransferase / IMP cyclohydrolase: purH (MPOR_49920).
11. 1-(5'-Phosphoribosyl)-5-formamido-4-imidazolecarboxamide <=> IMP. IMP + H2O <=> 1-(5'-Phosphoribosyl)-5-formamido-4-imidazolecarboxamide (R01127, EC 3.5.4.10). Catalysed by phosphoribosylaminoimidazolecarboxamide formyltransferase / IMP cyclohydrolase: purH.

[Reaction sequence 2]
1. Xanthine => Urate. Xanthine + NAD+ + H2O <=> Urate + NADH + H+ (R02103, EC 1.17.1.4). Catalysed by xanthine dehydrogenase YagR molybdenum-binding subunit: MPOR_09470; xanthine dehydrogenase YagS FAD-binding subunit: MPOR_09480; xanthine dehydrogenase YagT iron-sulfur-binding subunit: MPOR_09490.
2. Urate => 5-Hydroxyisourate. Urate + NADH + H+ + Oxygen <=> 5-Hydroxyisourate + NAD+ + H2O (R09514, EC 1.14.13.113). Catalysed by FAD-dependent urate hydroxylase: aba2 (MPOR_36590).
3. 5-Hydroxyisourate => 5-Hydroxy-2-oxo-4-ureido-2,5-dihydro-1H-imidazole-5-carboxylate. 5-Hydroxyisourate + H2O <=> 5-Hydroxy-2-oxo-4-ureido-2,5-dihydro-1H-imidazole-5-carboxylate (R06601, EC 3.5.2.17). Catalysed by 5-hydroxyisourate hydrolase: MPOR_36580.
4. 5-Hydroxy-2-oxo-4-ureido-2,5-dihydro-1H-imidazole-5-carboxylate => (S)-Allantoin. 5-Hydroxy-2-oxo-4-ureido-2,5-dihydro-1H-imidazole-5-carboxylate <=> (S)-Allantoin + CO2 (R06604, EC 4.1.1.97). Catalysed by 2-oxo-4-hydroxy-4-carboxy-5-ureidoimidazoline decarboxylase: MPOR_00330, MPOR_36570.
5. (S)-Allantoin <=> Allantoate. (S)-Allantoin + H2O <=> Allantoate (R02425, EC 3.5.2.5). Catalysed by allantoinase: MPOR_25850.
6. Allantoate <=> Urea. Allantoate + H2O <=> (S)-Ureidoglycolate + Urea (R02422, EC 3.5.3.4). Catalysed by allantoicase: alc (MPOR_00340).

[Reaction sequence 3 (genes listed for only part of it)]
1. AMP => IMP. Reaction R00181. No gene is listed for this step.
2. IMP => Inosine. IMP + H2O <=> Inosine + Orthophosphate (R01126, EC 3.1.3.5). Catalysed by 5'-nucleotidase: MPOR_25260.
3. From the substrate of step 1: AMP => Adenosine. AMP + H2O <=> Adenosine + Orthophosphate (R00183, EC 3.1.3.5). Catalysed by 5'-nucleotidase: MPOR_25260.
4. Adenosine => Inosine. Adenosine + H2O <=> Inosine + Ammonia (R01560, EC 3.5.4.4). Catalysed by adenosine deaminase: add (MPOR_18400); purine-nucleoside/S-methyl-5'-thioadenosine phosphorylase / adenosine deaminase: MPOR_38260.
5. Inosine <=> Hypoxanthine. Inosine + Orthophosphate <=> Hypoxanthine + alpha-D-Ribose 1-phosphate (R01863, EC 2.4.2.1). Catalysed by purine-nucleoside phosphorylase: punA (MPOR_18490); purine-nucleoside/S-methyl-5'-thioadenosine phosphorylase / adenosine deaminase: MPOR_38260.
6. Hypoxanthine => Xanthine. Hypoxanthine + NAD+ + H2O <=> Xanthine + NADH + H+ (R01768, EC 1.17.1.4). Catalysed by xanthine dehydrogenase YagR molybdenum-binding subunit: MPOR_09470; xanthine dehydrogenase YagS FAD-binding subunit: MPOR_09480; xanthine dehydrogenase YagT iron-sulfur-binding subunit: MPOR_09490.
7. Xanthine => Urate. Reaction R02103 (MPOR_09470, MPOR_09480, MPOR_09490), as in step 1 of reaction sequence 2.

[Reaction sequence 4]
1. IMP => Xanthosine 5'-phosphate. IMP + NAD+ + H2O <=> Xanthosine 5'-phosphate + NADH + H+ (R01130, EC 1.1.1.205). Catalysed by IMP dehydrogenase: guaB (MPOR_17570), MPOR_17580.
2. Xanthosine 5'-phosphate => GMP. ATP + Xanthosine 5'-phosphate + Ammonia <=> AMP + Diphosphate + GMP (R01230, EC 6.3.5.2). Catalysed by GMP synthase (glutamine-hydrolysing): guaA (MPOR_17620), MPOR_34790. Alternatively: ATP + Xanthosine 5'-phosphate + L-Glutamine + H2O <=> AMP + Diphosphate + GMP + L-Glutamate (R01231, EC 6.3.5.2). Catalysed by GMP synthase (glutamine-hydrolysing): guaA, MPOR_34790.
3. GMP <=> GDP. ATP + GMP <=> ADP + GDP (R00332, EC 2.7.4.8). Catalysed by guanylate kinase: gmk (MPOR_29840).
4. GDP <=> GTP. ATP + GDP <=> ADP + GTP (R00330, EC 2.7.4.6). Catalysed by nucleoside-diphosphate kinase: ndk (MPOR_41050).

[Reaction sequence 5]
1. IMP => N6-(1,2-Dicarboxyethyl)-AMP. GTP + IMP + L-Aspartate <=> GDP + Orthophosphate + N6-(1,2-Dicarboxyethyl)-AMP (R01135, EC 6.3.4.4). Catalysed by adenylosuccinate synthase: purA (MPOR_10140).
2. N6-(1,2-Dicarboxyethyl)-AMP => AMP. N6-(1,2-Dicarboxyethyl)-AMP <=> Fumarate + AMP (R01083, EC 4.3.2.2). Catalysed by adenylosuccinate lyase: purB.
3. AMP <=> ADP. ATP + AMP <=> 2 ADP (R00127, EC 2.7.4.3). Catalysed by adenylate kinase: adk (MPOR_16390).
4. ADP <=> ATP. ATP + NDP <=> ADP + Nucleoside triphosphate (R00331, EC 2.7.4.6). Catalysed by nucleoside-diphosphate kinase: ndk.

[Reaction sequence 6]
1. ADP => dADP. dADP + Thioredoxin disulfide + H2O <=> Thioredoxin + ADP (R02017, EC 1.17.4.1). Catalysed by ribonucleoside-diphosphate reductase alpha chain: nrdE2 (MPOR_23790); ribonucleoside-diphosphate reductase beta chain: nrdF2 (MPOR_24110), nrdB (MPOR_36440).
2. dADP <=> dATP. ATP + dADP <=> ADP + dATP (R01137, EC 2.7.4.6). Catalysed by nucleoside-diphosphate kinase: ndk.
3. New starting compound: GDP => dGDP. dGDP + Thioredoxin disulfide + H2O <=> GDP + Thioredoxin (R02019, EC 1.17.4.1). Catalysed by ribonucleoside-diphosphate reductase alpha chain: nrdE2; ribonucleoside-diphosphate reductase beta chain: nrdF2, nrdB.
4. dGDP <=> dGTP. ATP + dGDP <=> ADP + dGTP (R01857, EC 2.7.4.6). Catalysed by nucleoside-diphosphate kinase: ndk.
5. New starting compound: CDP => dCDP. dCDP + Thioredoxin disulfide + H2O <=> Thioredoxin + CDP (R02024, EC 1.17.4.1). Catalysed by ribonucleoside-diphosphate reductase alpha chain: nrdE2; ribonucleoside-diphosphate reductase beta chain: nrdF2, nrdB.
6. dCDP => dCTP. ATP + dCDP <=> ADP + dCTP (R02326, EC 2.7.4.6). Catalysed by nucleoside-diphosphate kinase: ndk.
7. New starting compound: UDP => dUDP. dUDP + Thioredoxin disulfide + H2O <=> Thioredoxin + UDP (R02018, EC 1.17.4.1). Catalysed by ribonucleoside-diphosphate reductase alpha chain: nrdE2; ribonucleoside-diphosphate reductase beta chain: nrdF2, nrdB.
8. dUDP => dUTP. ATP + dUDP <=> ADP + dUTP (R02331, EC 2.7.4.6). Catalysed by nucleoside-diphosphate kinase: ndk.

[Reaction sequence 7]
1. GMP => Guanosine. GMP + H2O <=> Guanosine + Orthophosphate (R01227, EC 3.1.3.5). Catalysed by 5'-nucleotidase: MPOR_25260.
2. Guanosine <=> Guanine. Guanosine + Orthophosphate <=> Guanine + alpha-D-Ribose 1-phosphate (R02147, EC 2.4.2.1). Catalysed by purine-nucleoside phosphorylase: punA; purine-nucleoside/S-methyl-5'-thioadenosine phosphorylase / adenosine deaminase: MPOR_38260.
3. Guanine => Xanthine. Guanine + H2O <=> Xanthine + Ammonia (R01676, EC 3.5.4.3). Catalysed by guanine deaminase: MPOR_09840.
4. Xanthine => Urate. Reaction R02103 (MPOR_09470, MPOR_09480, MPOR_09490), as in step 1 of reaction sequence 2.

[Further reactions]
D-Ribose 5-phosphate => 5-Phospho-alpha-D-ribose 1-diphosphate. ATP + D-Ribose 5-phosphate <=> AMP + 5-Phospho-alpha-D-ribose 1-diphosphate (R01049, EC 2.7.6.1). Catalysed by ribose-phosphate pyrophosphokinase: prs (MPOR_49220).
1-(5'-Phosphoribosyl)-5-amino-4-imidazolecarboxamide <=> 5-Amino-4-imidazolecarboxyamide. 1-(5'-Phosphoribosyl)-5-amino-4-imidazolecarboxamide + Diphosphate <=> 5-Amino-4-imidazolecarboxyamide + 5-Phospho-alpha-D-ribose 1-diphosphate (R04378, EC 2.4.2.7). Catalysed by adenine phosphoribosyltransferase: apt (MPOR_28910).
Hypoxanthine => IMP. IMP + Diphosphate <=> Hypoxanthine + 5-Phospho-alpha-D-ribose 1-diphosphate (R01132, EC 2.4.2.8). Catalysed by hypoxanthine phosphoribosyltransferase: hpt (MPOR_00280).
Adenine <=> Deoxyadenosine. Deoxyadenosine + Orthophosphate <=> Adenine + 2-Deoxy-D-ribose 1-phosphate (R02557, EC 2.4.2.1). Catalysed by purine-nucleoside phosphorylase: punA.
dAMP <=> dADP. ATP + dAMP <=> ADP + dADP (R01547, EC 2.7.4.3). Catalysed by adenylate kinase: adk.
dAMP <=> Deoxyadenosine. dAMP + H2O <=> Deoxyadenosine + Orthophosphate (R02088, EC 3.1.3.5). Catalysed by 5'-nucleotidase: MPOR_25260.
Deoxyadenosine => Deoxyinosine. Deoxyadenosine + H2O <=> Deoxyinosine + Ammonia (R02556, EC 3.5.4.4). Catalysed by adenosine deaminase: add.
Deoxyinosine <=> Hypoxanthine. Deoxyinosine + Orthophosphate <=> Hypoxanthine + 2-Deoxy-D-ribose 1-phosphate (R02748, EC 2.4.2.1). Catalysed by purine-nucleoside phosphorylase: punA.
AMP <=> Adenine. AMP + Diphosphate <=> Adenine + 5-Phospho-alpha-D-ribose 1-diphosphate (R00190, EC 2.4.2.7). Catalysed by adenine phosphoribosyltransferase: apt.
Inosine => Hypoxanthine. Inosine + H2O <=> Hypoxanthine + D-Ribose (R01770, EC 3.2.2.1). Catalysed by purine nucleosidase: MPOR_17700.
Adenosine <=> AMP. ATP + Adenosine <=> ADP + AMP (R00185, EC 2.7.1.20). Catalysed by adenosine kinase: MPOR_38720.
Adenosine => Adenine. Adenosine + H2O <=> Adenine + D-Ribose (R01245, EC 3.2.2.1). Catalysed by purine nucleosidase: MPOR_17700.
Adenosine <=> Adenine. Adenosine + Orthophosphate <=> Adenine + alpha-D-Ribose 1-phosphate (R01561, EC 2.4.2.1). Catalysed by purine-nucleoside phosphorylase: punA; purine-nucleoside/S-methyl-5'-thioadenosine phosphorylase / adenosine deaminase: MPOR_38260.
Xanthine => Xanthosine 5'-phosphate. Xanthosine 5'-phosphate + Diphosphate <=> Xanthine + 5-Phospho-alpha-D-ribose 1-diphosphate (R02142, EC 2.4.2.8). Catalysed by hypoxanthine phosphoribosyltransferase: hpt.
Xanthosine 5'-phosphate => Xanthosine. Xanthosine 5'-phosphate + H2O <=> Xanthosine + Orthophosphate (R02719, EC 3.1.3.5). Catalysed by 5'-nucleotidase: MPOR_25260.
Xanthosine => Xanthine. Xanthosine + H2O <=> Xanthine + D-Ribose (R02143, EC 3.2.2.1). Catalysed by purine nucleosidase: MPOR_17700.
Xanthosine <=> Xanthine. Xanthosine + Orthophosphate <=> Xanthine + alpha-D-Ribose 1-phosphate (R02297, EC 2.4.2.1). Catalysed by purine-nucleoside phosphorylase: punA.
(S)-Allantoin <=> (R)(-)-Allantoin (R03925, EC 5.1.99.3). Catalysed by allantoin racemase: MPOR_15830.
Urea => HCO3- + Ammonia. Urea + 2 H2O <=> HCO3- + 2 Ammonia (R13420, EC 3.5.1.5). Catalysed by urease subunit alpha: ureC (MPOR_33790), ureC1 (MPOR_51800); urease subunit beta: ureB (MPOR_33780); urease subunit gamma: ureA (MPOR_33770); urease subunit gamma/beta: ureAB (MPOR_51790).
ADP => P1,P4-Bis(5'-adenosyl)tetraphosphate. ADP + ATP <=> Orthophosphate + P1,P4-Bis(5'-adenosyl)tetraphosphate (R00126, EC 2.7.7.53). Catalysed by ATP adenylyltransferase: MPOR_28630.
ATP => AMP. ATP + H2O <=> AMP + Diphosphate (R00087, EC 3.6.1.9). Catalysed by nucleoside triphosphate diphosphatase: mazG (MPOR_49160).
ATP => 3',5'-Cyclic AMP. ATP <=> 3',5'-Cyclic AMP + Diphosphate (R00089, EC 4.6.1.1). Catalysed by adenylate cyclase: MPOR_00430, MPOR_04460, MPOR_09950, cya (MPOR_31560), MPOR_43670, MPOR_45180, MPOR_46820, MPOR_55630, MPOR_55740.
GMP => IMP. IMP + Ammonia + NADP+ <=> GMP + NADPH + H+ (R01134, EC 1.7.1.7). Catalysed by GMP reductase: MPOR_33710.
Guanosine => Guanine. Guanosine + H2O <=> Guanine + D-Ribose (R01677, EC 3.2.2.1). Catalysed by purine nucleosidase: MPOR_17700.
Guanine => GMP. GMP + Diphosphate <=> Guanine + 5-Phospho-alpha-D-ribose 1-diphosphate (R01229, EC 2.4.2.8). Catalysed by hypoxanthine phosphoribosyltransferase: hpt.
dGTP => dGMP. dGTP + H2O <=> dGMP + Diphosphate (R01855, EC 3.6.1.-). Catalysed by XTP/dITP diphosphohydrolase: rdgB (MPOR_43830); XTP/dITP diphosphohydrolase: rdgB (MPOR_43830), mazG.
dGMP <=> Deoxyguanosine. dGMP + H2O <=> Deoxyguanosine + Orthophosphate (R01968, EC 3.1.3.5). Catalysed by 5'-nucleotidase: MPOR_25260.
dGMP <=> dGDP. ATP + dGMP <=> ADP + dGDP (R02090, EC 2.7.4.8). Catalysed by guanylate kinase: gmk.
N6-Succino-2-amino-2'-deoxyadenylate => dZMP. N6-Succino-2-amino-2'-deoxyadenylate <=> dZMP + Fumarate (R12851, EC 4.3.2.2). Catalysed by adenylosuccinate lyase: purB.
dZMP => dZDP. dZMP + ATP <=> dZDP + ADP (R12852, EC 2.7.4.8). Catalysed by guanylate kinase: gmk.
dZDP => dZTP. dZDP + ATP <=> dZTP + ADP (R12853, EC 2.7.4.6). Catalysed by nucleoside-diphosphate kinase: ndk.
Deoxyguanosine <=> Guanine. Deoxyguanosine + Orthophosphate <=> Guanine + 2-Deoxy-D-ribose 1-phosphate (R01969, EC 2.4.2.1). Catalysed by purine-nucleoside phosphorylase: punA.
dGTP => Deoxyguanosine. dGTP + H2O <=> Deoxyguanosine + Triphosphate (R01856, EC 3.1.5.1). Catalysed by dGTPase: dgt (MPOR_40050).
GTP => GMP. GTP + H2O <=> GMP + Diphosphate (R00426, EC 3.6.1.9). Catalysed by nucleoside triphosphate diphosphatase: mazG.
GTP => Guanosine 3'-diphosphate 5'-triphosphate. ATP + GTP <=> AMP + Guanosine 3'-diphosphate 5'-triphosphate (R00429, EC 2.7.6.5). Catalysed by GTP diphosphokinase / guanosine-3',5'-bis(diphosphate) 3'-diphosphatase: relA (MPOR_28920).
Guanosine 3'-diphosphate 5'-triphosphate <=> Guanosine 3',5'-bis(diphosphate). Guanosine 3'-diphosphate 5'-triphosphate + H2O <=> Guanosine 3',5'-bis(diphosphate) + Orthophosphate (R03409, EC 3.6.1.11, 3.6.1.40). Catalysed by exopolyphosphatase / guanosine-5'-triphosphate,3'-diphosphate pyrophosphatase: MPOR_11780, MPOR_49100.
Guanosine 3',5'-bis(diphosphate) <=> GDP. Guanosine 3',5'-bis(diphosphate) + H2O <=> GDP + Diphosphate (R00336, EC 3.1.7.2). Catalysed by GTP diphosphokinase / guanosine-3',5'-bis(diphosphate) 3'-diphosphatase: relA.
GTP => 3',5'-Cyclic GMP. GTP <=> 3',5'-Cyclic GMP + Diphosphate (R00434, EC 4.6.1.1). Catalysed by adenylate cyclase: MPOR_00430, MPOR_04460, MPOR_09950, cya, MPOR_43670, MPOR_45180, MPOR_46820, MPOR_55630, MPOR_55740.
IDP <=> ITP. ATP + IDP <=> ADP + ITP (R00722, EC 2.7.4.6). Catalysed by nucleoside-diphosphate kinase: ndk.
ITP => IMP. ITP + H2O <=> IMP + Diphosphate (R00720, EC 3.6.1.66). Catalysed by XTP/dITP diphosphohydrolase: rdgB; XTP/dITP diphosphohydrolase: rdgB, mazG.
alpha-D-Ribose 1-phosphate <=> D-Ribose 5-phosphate (R01057, EC 5.4.2.2). Catalysed by phosphoglucomutase: pgm (MPOR_22700).
XTP => Xanthosine 5'-phosphate. XTP + H2O <=> Xanthosine 5'-phosphate + Diphosphate (R02720, EC 3.6.1.66). Catalysed by XTP/dITP diphosphohydrolase: rdgB.
dIDP <=> dITP. ATP + dIDP <=> ADP + dITP (R03530, EC 2.7.4.6). Catalysed by nucleoside-diphosphate kinase: ndk.
dITP => 2'-Deoxyinosine 5'-phosphate. dITP + H2O <=> 2'-Deoxyinosine 5'-phosphate + Diphosphate (R03531, EC 3.6.1.66). Catalysed by XTP/dITP diphosphohydrolase: rdgB.
Sulfate => Adenylyl sulfate. ATP + Sulfate <=> Diphosphate + Adenylyl sulfate (R00529, EC 2.7.7.4). Catalysed by bifunctional enzyme CysN/CysC: cysNC (MPOR_44900); sulfate adenylyltransferase subunit 2: cysD (MPOR_44910).
Adenylyl sulfate => 3'-Phosphoadenylyl sulfate. ATP + Adenylyl sulfate <=> ADP + 3'-Phosphoadenylyl sulfate (R00509, EC 2.7.1.25). Catalysed by bifunctional enzyme CysN/CysC: cysNC.
Adenylyl sulfate => P1,P4-Bis(5'-adenosyl)tetraphosphate. Adenylyl sulfate + ATP <=> Sulfate + P1,P4-Bis(5'-adenosyl)tetraphosphate (R01618, EC 2.7.7.53). Catalysed by ATP adenylyltransferase: MPOR_28630.

This pathway is Purine metabolism - Mycolicibacterium poriferae.
KEGG pathway mpof00230
Class: Metabolism > Nucleotide metabolism

[Modules complete in this genome]
De novo purine biosynthesis, PRPP + glutamine => IMP (M00048)
Adenine ribonucleotide biosynthesis, IMP => ADP,ATP (M00049)
Guanine ribonucleotide biosynthesis, IMP => GDP,GTP (M00050)
Deoxyribonucleotide biosynthesis, ADP/GDP/CDP/UDP => dATP/dGTP/dCTP/dUTP (M00053)
PRPP biosynthesis, ribose-5P => PRPP (M00005)
Purine degradation, xanthine => urea (M00546)
Guanine ribonucleotide degradation, GMP => Urate (M00959)
Adenine ribonucleotide degradation, AMP => Urate (M00958)
